A KEGG organism pathway
Organism: Plasmodium malariae (Eukaryotes > Protists > Alveolates > Apicomplexans)
Genes are placed on KEGG's reference pathway by orthology. The organism may not use every step.

[Interactions and regulation (reference wiring, genes placed by orthology)]
The complex of RECQ1 + TOP3 binds RPA1/PMUG01_12074900 [RPA3].

[Genes]
RAD51 (PMUG01_09017000): DNA repair protein RAD51, putative [K04482]
MLH (PMUG01_09027100): DNA mismatch repair protein MLH, putative [K08734]
PMS1 (PMUG01_02020900): DNA mismatch repair protein PMS1, putative [K10858]
TOP3 (PMUG01_12017800): DNA topoisomerase 3, putative [K03165; EC 5.6.2.1]
RECQ1 (PMUG01_07030100): ATP-dependent DNA helicase Q1, putative [K10901; EC 5.6.2.4]
RPA1 (PMUG01_03019600): replication protein A1, large subunit, putative [K07466]
PMUG01_12074900: replication factor A protein 3, putative [K10740]
ERCC1 (PMUG01_04029100): ERCC1 nucleotide excision repair protein, putative [K10849]

This pathway is Fanconi anemia pathway - Plasmodium malariae.
KEGG pathway pmal03460
Class: Genetic Information Processing > Replication and repair
